Alanine, aspartate and glutamate metabolism - Hyphomicrobium nitrativorans
KEGG pathway hni00250
Organism: Hyphomicrobium nitrativorans (Prokaryotes > Bacteria > Alphaproteobacteria > Hyphomicrobium)
Genes are placed on KEGG's reference pathway by orthology. The organism may not use every step.
Class: Metabolism > Amino acid metabolism

[GABA (gamma-Aminobutyrate) shunt (module M00027, partly present)]
Step 1: L-Glutamate => 4-Aminobutanoate. Reaction R00261. No gene is listed for this step.
Step 2: 4-Aminobutanoate <=> Succinate semialdehyde. 4-Aminobutanoate + 2-Oxoglutarate <=> Succinate semialdehyde + L-Glutamate (R01648, EC 2.6.1.19). Catalysed by 4-aminobutyrate aminotransferase: W911_10425.
Step 3: Succinate semialdehyde => Succinate. Succinate semialdehyde + NAD+ + H2O <=> Succinate + NADH + H+ (R00713, EC 1.2.1.16). Catalysed by succinate-semialdehyde dehydrogenase / glutarate-semialdehyde dehydrogenase: W911_10430. Alternatively: Succinate semialdehyde + NADP+ + H2O <=> Succinate + NADPH + H+ (R00714, EC 1.2.1.16, 1.2.1.79). Catalysed by succinate-semialdehyde dehydrogenase / glutarate-semialdehyde dehydrogenase: W911_10430.

[Further reactions]
* L-Glutamate <=> Ammonia + 2-Oxoglutarate. L-Glutamate + NADP+ + H2O <=> 2-Oxoglutarate + Ammonia + NADPH + H+ (R00248, EC 1.4.1.13, 1.4.1.4). Catalysed by glutamate dehydrogenase (NADP+): W911_13435; glutamate synthase (NADPH) large chain: W911_15375; glutamate synthase (NADPH) small chain: gltD (W911_15380).
* L-Glutamine + 2-Oxoglutarate => L-Glutamate. 2 L-Glutamate + NADP+ <=> L-Glutamine + 2-Oxoglutarate + NADPH + H+ (R00114, EC 1.4.1.13). Catalysed by glutamate synthase (NADPH) large chain: W911_15375; glutamate synthase (NADPH) small chain: gltD.
* L-Glutamate => L-Glutamine. ATP + L-Glutamate + Ammonia <=> ADP + Orthophosphate + L-Glutamine (R00253, EC 6.3.1.2). Catalysed by glutamine synthetase: glnA (W911_09775), W911_10435, W911_10450, W911_11235.
* L-Glutamine => Ammonia + L-Glutamate. L-Glutamine + H2O <=> L-Glutamate + Ammonia (R00256, EC 3.5.1.2, 6.3.5.5). Catalysed by carbamoyl-phosphate synthase large subunit: W911_10590; carbamoyl-phosphate synthase small subunit: W911_10575; phosphoribosylformylglycinamidine synthase subunit PurQ / glutaminase: W911_11665.
* L-Glutamine => Carbamoyl phosphate. 2 ATP + L-Glutamine + HCO3- + H2O <=> 2 ADP + Orthophosphate + L-Glutamate + Carbamoyl phosphate (R00575, EC 6.3.5.5). Catalysed by carbamoyl-phosphate synthase large subunit: W911_10590; carbamoyl-phosphate synthase small subunit: W911_10575.
* L-Glutamine => D-Glucosamine 6-phosphate. L-Glutamine + D-Fructose 6-phosphate <=> L-Glutamate + D-Glucosamine 6-phosphate (R00768, EC 2.6.1.16). Catalysed by glutamine---fructose-6-phosphate transaminase (isomerizing): W911_10310.
* L-Glutamine => 5-Phosphoribosylamine. 5-Phosphoribosylamine + Diphosphate + L-Glutamate <=> L-Glutamine + 5-Phospho-alpha-D-ribose 1-diphosphate + H2O (R01072, EC 2.4.2.14). Catalysed by amidophosphoribosyltransferase: W911_11370.
* (S)-1-Pyrroline-5-carboxylate <=> L-Glutamate. (S)-1-Pyrroline-5-carboxylate + NAD+ + 2 H2O <=> L-Glutamate + NADH + H+ (R00707, EC 1.2.1.88). Catalysed by RHH-type transcriptional regulator, proline utilization regulon repressor / proline dehydrogenase / delta 1-pyrroline-5-carboxylate dehydrogenase: W911_15100.
* (S)-1-Pyrroline-5-carboxylate <=> L-Glutamate. (S)-1-Pyrroline-5-carboxylate + NADP+ + 2 H2O <=> L-Glutamate + NADPH + H+ (R00708, EC 1.2.1.88). Catalysed by RHH-type transcriptional regulator, proline utilization regulon repressor / proline dehydrogenase / delta 1-pyrroline-5-carboxylate dehydrogenase: W911_15100.
* Pyruvate => L-Alanine. L-Alanine + NAD+ + H2O <=> Pyruvate + Ammonia + NADH + H+ (R00396, EC 1.4.1.1). Catalysed by alanine dehydrogenase: W911_10385.
* L-Alanine => Pyruvate. L-Alanine + Glyoxylate <=> Pyruvate + Glycine (R00369, EC 2.6.1.44). Catalysed by alanine-glyoxylate transaminase / serine-glyoxylate transaminase / serine-pyruvate transaminase: W911_03210, W911_15800.
* L-Aspartate <=> Oxaloacetate. L-Aspartate + 2-Oxoglutarate <=> Oxaloacetate + L-Glutamate (R00355, EC 2.6.1.1). Catalysed by aspartate aminotransferase: W911_09215.
* L-Aspartate => Oxaloacetate. L-Aspartate + H2O + Oxygen <=> Oxaloacetate + Ammonia + Hydrogen peroxide (R00357, EC 1.4.3.16). Catalysed by L-aspartate oxidase: W911_06680.
* L-Aspartate <=> L-Asparagine. ATP + L-Aspartate + L-Glutamine + H2O <=> AMP + Diphosphate + L-Asparagine + L-Glutamate (R00578, EC 6.3.5.4). Catalysed by asparagine synthase (glutamine-hydrolysing): W911_00415, W911_00465, W911_00480.
* L-Aspartate => N6-(1,2-Dicarboxyethyl)-AMP. GTP + IMP + L-Aspartate <=> GDP + Orthophosphate + N6-(1,2-Dicarboxyethyl)-AMP (R01135, EC 6.3.4.4). Catalysed by adenylosuccinate synthase: W911_08525.
* N6-(1,2-Dicarboxyethyl)-AMP => Fumarate. N6-(1,2-Dicarboxyethyl)-AMP <=> Fumarate + AMP (R01083, EC 4.3.2.2). Catalysed by adenylosuccinate lyase: W911_11625.
* L-Aspartate => N-(L-Arginino)succinate. ATP + L-Citrulline + L-Aspartate <=> AMP + Diphosphate + N-(L-Arginino)succinate (R01954, EC 6.3.4.5). Catalysed by argininosuccinate synthase: W911_01100.
* N-(L-Arginino)succinate => Fumarate. N-(L-Arginino)succinate <=> Fumarate + L-Arginine (R01086, EC 4.3.2.1). Catalysed by argininosuccinate lyase: W911_02185.
